Pathway: SNARE interactions in vesicular transport - Nicotiana tomentosiformis
KEGG pathway nto04130
Organism: Nicotiana tomentosiformis (Eukaryotes > Plants > Eudicots > Nightshade family)
The steps and any description are KEGG's general ones. This genome's genes are matched to them by orthology.
Class: Genetic Information Processing > Folding, sorting and degradation

Interactions and regulation (reference wiring, genes placed by orthology):
* Key: -> activation, -| inhibition, => induced expression, =| repressed expression, --- binding, -+- dissociation, ..> indirect effect, -/- lost interaction, ... state change.
* 104096794 [YKT6] -> the complex of 104088900 [VTI1]/104109546 [VTI1]/104116592 [VTI1] + 104088416 [SYP5]/104101027 [SYP5]/104116496 [SYP5]
* 108947144 [SFT1]/104100987 [SFT1]/104103135 [SFT1] -> the complex of 104096794 [YKT6] + 104103573 [GOSR1]/104090301 [GOSR1]/104108037 [GOSR1] + 104102167 [STX5]/104117892 [STX5]
* 104110047 [BET1]/104086886 [BET1]/104118708 [BET1] -> the complex of 104096806 [SEC22] group (104096806 [SEC22], 104095585 [SEC22], 104119916 [SEC22], 104096683 [SEC22]) + 104099758 [GOSR2]/104099139 [GOSR2] + 104102167 [STX5]/104117892 [STX5]
* 104096806 [SEC22] group -> the complex of 104086477 [SEC20] + 104098982 [USE1] + 104090147 [STX18]/104091075 [STX18]

Genes:
* 104094201: syntaxin-124-like [K08486]
* 104097673: syntaxin-124-like [K08486]
* 104113039: syntaxin-112-like [K08486]
* 104092404: syntaxin-112-like [K08486]
* 104108532: syntaxin-132-like isoform X1 [K08486]
* 104087821: syntaxin-112-like [K08486]
* 104090441: syntaxin-121-like [K08486]
* 104108608: syntaxin-132-like isoform X1 [K08486]
* 104104308: syntaxin-132-like [K08486]
* 104107006: syntaxin-121-like [K08486]
* 104098832: syntaxin-related protein KNOLLE [K08486]
* 104110460: syntaxin-43 [K08489]
* 104102167: syntaxin-31 [K08490]
* 104117892: syntaxin-32 [K08490]
* 104090147: syntaxin-81-like [K08492]
* 104091075: syntaxin-81 [K08492]
* 104088900: vesicle transport v-SNARE 13-like [K08493]
* 104109546: vesicle transport v-SNARE 13-like [K08493]
* 104116592: vesicle transport v-SNARE 12-like [K08493]
* 104103573: Golgi SNAP receptor complex member 1-2 [K08495]
* 104090301: Golgi SNAP receptor complex member 1-1-like [K08495]
* 104108037: Golgi SNAP receptor complex member 1-1-like isoform X1 [K08495]
* 104099758: membrin-11-like [K08496]
* 104099139: membrin-11-like isoform X1 [K08496]
* 104086477: uncharacterized protein LOC104086477 [K08497]
* 104118058: syntaxin-61 [K08500]
* 104088416: syntaxin-51-like isoform X1 [K08503]
* 104101027: syntaxin-52-like [K08503]
* 104116496: syntaxin-51-like isoform X1 [K08503]
* 104110047: bet1-like SNARE 1-1 isoform X1 [K08504]
* 104086886: bet1-like SNARE 1-2 [K08504]
* 104118708: bet1-like SNARE 1-1 isoform X1 [K08504]
* 108947144: uncharacterized protein LOC108947144 [K08505]
* 104100987: bet1-like protein At4g14600 [K08505]
* 104103135: bet1-like protein At4g14600 [K08505]
* 104105704: syntaxin-71-like [K08506]
* 104120389: syntaxin-71-like [K08506]
* 104098982: uncharacterized protein LOC104098982 isoform X1 [K08507]
* 104102869: vesicle-associated membrane protein 714 isoform X1 [K08515]
* 104102604: vesicle-associated membrane protein 714-like [K08515]
* 104105063: vesicle-associated membrane protein 711 [K08515]
* 104113680: vesicle-associated membrane protein 711-like isoform X1 [K08515]
* 104096794: VAMP-like protein YKT61 [K08516]
* 104096806: 25.3 kDa vesicle transport protein-like [K08517]
* 104095585: 25.3 kDa vesicle transport protein [K08517]
* 104119916: 25.3 kDa vesicle transport protein [K08517]
* 104096683: 25.3 kDa vesicle transport protein-like [K08517]
